A KEGG organism pathway
Organism: Helicovermis profundi (Prokaryotes > Bacteria > Clostridia > Helicovermis)
Derived from the reference map by orthology, which does not show that the pathway is active here.

Genes
eno (HLPR_10810): phosphopyruvate hydratase [K01689; EC 4.2.1.11]
pnp (HLPR_16550): polyribonucleotide nucleotidyltransferase [K00962; EC 2.7.7.8]
HLPR_15470: DEAD/DEAH box helicase [K11927; EC 5.6.2.7]
rnr (HLPR_10850): ribonuclease R [K12573; EC 3.1.13.1]
HLPR_08390: DEAD/DEAH box helicase [K05592; EC 5.6.2.7]
HLPR_15820: DEAD/DEAH box helicase [K05592; EC 5.6.2.7]
HLPR_22000: DEAD/DEAH box helicase [K05592; EC 5.6.2.7]
HLPR_22010: DEAD/DEAH box helicase [K05592; EC 5.6.2.7]
HLPR_23320: DEAD/DEAH box helicase [K05592; EC 5.6.2.7]
recQ (HLPR_15900): DNA helicase RecQ [K03654; EC 5.6.2.4]
rho (HLPR_25900): transcription termination factor Rho [K03628]
rny (HLPR_12890): ribonuclease Y [K18682; EC 3.1.-.-]
HLPR_13000: ribonuclease J [K12574; EC 3.1.-.-]
pfkA (HLPR_20750): 6-phosphofructokinase [K00850; EC 2.7.1.11]
dnaK (HLPR_20170): molecular chaperone DnaK [K04043]
groL (HLPR_02960): chaperonin GroEL [K04077; EC 5.6.1.7]
hfq (HLPR_13960): RNA chaperone Hfq [K03666]

Name of this pathway: RNA degradation - Helicovermis profundi
KEGG pathway hprf03018
Class: Genetic Information Processing > Folding, sorting and degradation
